# Pyrimidine metabolism - Lactobacillus delbrueckii subsp. bulgaricus ND02
KEGG pathway lde00240
Organism: Lactobacillus delbrueckii subsp. bulgaricus ND02 (Prokaryotes > Bacteria > Bacilli > Lactobacillus)
The steps and any description are KEGG's general ones. This genome's genes are matched to them by orthology.
Class: Metabolism > Nucleotide metabolism

De novo pyrimidine biosynthesis, glutamine (+ PRPP) => UMP (module M00051, partly present)
1. L-Glutamine => Carbamoyl phosphate. 2 ATP + L-Glutamine + HCO3- + H2O <=> 2 ADP + Orthophosphate + L-Glutamate + Carbamoyl phosphate (R00575, EC 6.3.5.5). Catalysed by carbamoyl-phosphate synthase large subunit: LDBND_0917, carB (LDBND_1006); carbamoyl-phosphate synthase small subunit: LDBND_0916, LDBND_1007.
2. Carbamoyl phosphate => N-Carbamoyl-L-aspartate. Carbamoyl phosphate + L-Aspartate <=> Orthophosphate + N-Carbamoyl-L-aspartate (R01397, EC 2.1.3.2). Catalysed by aspartate carbamoyltransferase catalytic subunit: pyrB (LDBND_0932).
3. N-Carbamoyl-L-aspartate <=> (S)-Dihydroorotate. (S)-Dihydroorotate + H2O <=> N-Carbamoyl-L-aspartate (R01993, EC 3.5.2.3). Catalysed by dihydroorotase: pyrC (LDBND_0933).
4. (S)-Dihydroorotate <=> Orotate. (S)-Dihydroorotate + Fumarate <=> Orotate + Succinate (R01867, EC 1.3.98.1). Catalysed by dihydroorotate dehydrogenase (fumarate): pyrD2 (LDBND_1465).
5. Orotate + 5-Phospho-alpha-D-ribose 1-diphosphate <=> Orotidine 5'-phosphate. Orotidine 5'-phosphate + Diphosphate <=> Orotate + 5-Phospho-alpha-D-ribose 1-diphosphate (R01870, EC 2.4.2.10). Catalysed by orotate phosphoribosyltransferase: pyrE (LDBND_1468).
6. Orotidine 5'-phosphate => UMP. Orotidine 5'-phosphate <=> UMP + CO2 (R00965, EC 4.1.1.23). Catalysed by orotidine-5'-phosphate decarboxylase: LDBND_1467.

Pyrimidine ribonucleotide biosynthesis, UMP => UDP/UTP,CDP/CTP (module M00052, partly present)
1. UMP <=> UDP. ATP + UMP <=> ADP + UDP (R00158, EC 2.7.4.22). Catalysed by uridylate kinase: LDBND_1286.
2. UDP <=> UTP. Reaction R00156. No gene is listed for this step.
3. UTP => CTP. ATP + UTP + Ammonia <=> ADP + Orthophosphate + CTP (R00571, EC 6.3.4.2). Catalysed by CTP synthase: pyrG (LDBND_0302). Alternatively: ATP + UTP + L-Glutamine + H2O <=> ADP + Orthophosphate + CTP + L-Glutamate (R00573, EC 6.3.4.2). Catalysed by CTP synthase: pyrG.
4. CTP <=> CDP. Reaction R00570. No gene is listed for this step.

Pyrimidine deoxyribonucleotide biosynthesis, UDP => dTTP (module M00938, partly present)
1. UDP => dUDP. Reaction R02018. No gene is listed for this step.
2. dUDP <=> dUTP. Reaction R02331. No gene is listed for this step.
3. dUTP => dUMP. dUTP + H2O <=> dUMP + Diphosphate (R02100, EC 3.6.1.23). Catalysed by dUTP diphosphatase: dut (LDBND_1613).
4. dUMP => dTMP. dUMP + 5,10-Methylenetetrahydrofolate <=> Dihydrofolate + dTMP (R02101, EC 2.1.1.45). Catalysed by thymidylate synthase: thyA (LDBND_0724).
5. dTMP => dTDP. ATP + dTMP <=> ADP + dTDP (R02094, EC 2.7.4.9). Catalysed by dTMP kinase: tmk (LDBND_1539).
6. dTDP <=> dTTP. Reaction R02093. No gene is listed for this step.

Further reactions
Uracil => UMP. UMP + Diphosphate <=> Uracil + 5-Phospho-alpha-D-ribose 1-diphosphate (R00966, EC 2.4.2.9). Catalysed by uracil phosphoribosyltransferase: LDBND_0635; pyrimidine operon attenuation protein / uracil phosphoribosyltransferase: LDBND_1546.
Uridine => UMP. ATP + Uridine <=> ADP + UMP (R00964, EC 2.7.1.48). Catalysed by uridine kinase: LDBND_0458, LDBND_0459.
Uridine => UMP. UTP + Uridine <=> UDP + UMP (R00967). Catalysed by uridine kinase: LDBND_0458, LDBND_0459.
Uridine => UMP. GTP + Uridine <=> GDP + UMP (R00968, EC 2.7.1.48). Catalysed by uridine kinase: LDBND_0458, LDBND_0459.
Uridine => UMP. ITP + Uridine <=> IDP + UMP (R00970). Catalysed by uridine kinase: LDBND_0458, LDBND_0459.
Uridine => UMP. dGTP + Uridine <=> dGDP + UMP (R01880). Catalysed by uridine kinase: LDBND_0458, LDBND_0459.
Uridine => UMP. dTTP + Uridine <=> dTDP + UMP (R02097). Catalysed by uridine kinase: LDBND_0458, LDBND_0459.
Uridine => UMP. dCTP + Uridine <=> dCDP + UMP (R02327). Catalysed by uridine kinase: LDBND_0458, LDBND_0459.
Uridine => UMP. dUTP + Uridine <=> dUDP + UMP (R02332). Catalysed by uridine kinase: LDBND_0458, LDBND_0459.
dUMP => dUDP. ATP + dUMP <=> ADP + dUDP (R02098, EC 2.7.4.9). Catalysed by dTMP kinase: tmk.
Deoxyuridine => dUMP. ATP + Deoxyuridine <=> ADP + dUMP (R02099, EC 2.7.1.21). Catalysed by thymidine kinase: tdk (LDBND_0631).
Thymidine => dTMP. ATP + Thymidine <=> ADP + dTMP (R01567, EC 2.7.1.21). Catalysed by thymidine kinase: tdk.
UTP => dUTP. dUTP + Thioredoxin disulfide + H2O <=> UTP + Thioredoxin (R02023, EC 1.17.4.2). Catalysed by ribonucleoside-triphosphate reductase (thioredoxin): rtpR (LDBND_0069).
UTP => dUTP. UTP + Formate <=> dUTP + CO2 + H2O (R11635, EC 1.1.98.6). Catalysed by ribonucleoside-triphosphate reductase (formate): nrdD (LDBND_0202).
Cytidine => CMP. ATP + Cytidine <=> ADP + CMP (R00513, EC 2.7.1.48). Catalysed by uridine kinase: LDBND_0458, LDBND_0459.
Cytidine => CMP. UTP + Cytidine <=> UDP + CMP (R00516). Catalysed by uridine kinase: LDBND_0458, LDBND_0459.
CMP <=> CDP. ATP + CMP <=> ADP + CDP (R00512, EC 2.7.4.25). Catalysed by CMP/dCMP kinase: cmk (LDBND_0772).
dCMP => dUMP. dCMP + H2O <=> dUMP + Ammonia (R01663, EC 3.5.4.12). Catalysed by dCMP deaminase: LDBND_0287.
dCMP <=> dCDP. ATP + dCMP <=> ADP + dCDP (R01665, EC 2.7.4.25). Catalysed by CMP/dCMP kinase: cmk.
Deoxycytidine => Deoxyuridine. Deoxycytidine + H2O <=> Deoxyuridine + Ammonia (R02485, EC 3.5.4.5). Catalysed by cytidine deaminase: LDBND_1140.
Cytidine => CMP. GTP + Cytidine <=> GDP + CMP (R00517, EC 2.7.1.48). Catalysed by uridine kinase: LDBND_0458, LDBND_0459.
Cytidine => CMP. dATP + Cytidine <=> dADP + CMP (R01548). Catalysed by uridine kinase: LDBND_0458, LDBND_0459.
Cytidine => Uridine. Cytidine + H2O <=> Uridine + Ammonia (R01878, EC 3.5.4.5). Catalysed by cytidine deaminase: LDBND_1140.
Cytidine => CMP. dGTP + Cytidine <=> dGDP + CMP (R02091). Catalysed by uridine kinase: LDBND_0458, LDBND_0459.
Cytidine => CMP. dCTP + Cytidine <=> dCDP + CMP (R02371). Catalysed by uridine kinase: LDBND_0458, LDBND_0459.
Cytidine => CMP. dUTP + Cytidine <=> dUDP + CMP (R02372). Catalysed by uridine kinase: LDBND_0458, LDBND_0459.
CTP => dCTP. dCTP + Thioredoxin disulfide + H2O <=> CTP + Thioredoxin (R02022, EC 1.17.4.2). Catalysed by ribonucleoside-triphosphate reductase (thioredoxin): rtpR.
CTP => dCTP. CTP + Formate <=> dCTP + CO2 + H2O (R11636, EC 1.1.98.6). Catalysed by ribonucleoside-triphosphate reductase (formate): nrdD.
2',3'-Cyclic UMP => 3'-UMP. 2',3'-Cyclic UMP + H2O <=> 3'-UMP (R03538, EC 3.1.4.16). Catalysed by 2',3'-cyclic-nucleotide 2'-phosphodiesterase / 3'-nucleotidase: LDBND_0749.
3'-UMP => Uridine. 3'-UMP + H2O <=> Uridine + Orthophosphate (R01877, EC 3.1.3.6). Catalysed by 2',3'-cyclic-nucleotide 2'-phosphodiesterase / 3'-nucleotidase: LDBND_0749.
2',3'-Cyclic CMP => 3'-CMP. 2',3'-Cyclic CMP + H2O <=> 3'-CMP (R03929, EC 3.1.4.16). Catalysed by 2',3'-cyclic-nucleotide 2'-phosphodiesterase / 3'-nucleotidase: LDBND_0749.
3'-CMP => Cytidine. 3'-CMP + H2O <=> Cytidine + Orthophosphate (R02370, EC 3.1.3.6). Catalysed by 2',3'-cyclic-nucleotide 2'-phosphodiesterase / 3'-nucleotidase: LDBND_0749.
